Frankia sp. Ccl3 SEED model (ModelSEED/ProjectNotebooks): Coenzyme A Biosynthesis
Organism: Frankia sp.
10 reactions and 10 genes.

reaction | equation | compartment | EC | gene rule | PMID
rxn00912: 5,10-Methylenetetrahydrofolate:3-methyl-2-oxobutanoate | H2O + 3-Methyl-2-oxobutanoate + 5-10-Methylenetetrahydrofolate ⇌ Tetrahydrofolate + 2-Dehydropantoate | cytosol | 2.1.2.11 | peg.3111 | -
rxn01790: (R)-Pantoate:NADP+ 2-oxidoreductase | NADP + Pantoate ⇌ NADPH + H+ + 2-Dehydropantoate | cytosol | 1.1.1.169 | peg.1842 or peg.3595 | -
rxn00346: L-Aspartate 1-carboxy-lyase | L-Aspartate + H+ → CO2 + beta-Alanine | cytosol | 4.1.1.11 | peg.1097 or peg.4327 | -
rxn01791: (R)-Pantoate:beta-alanine ligase (AMP-forming) | ATP + beta-Alanine + Pantoate → PPi + AMP + PAN | cytosol | 6.3.2.1 | peg.4326 | -
rxn12510: ATP:pantothenate 4'-phosphotransferase | ATP + PAN ⇌ ADP + 4-phosphopantothenate | cytosol | 2.7.1.33 | peg.4330 | -
rxn12512: (R)-4'-Phosphopantothenate:L-cysteine ligase | ATP + L-Cysteine + 4-phosphopantothenate → PPi + AMP + (R)-4'-Phosphopantothenoyl-L-cysteine | cytosol | 6.3.2.5 | peg.3155 | -
rxn02341: N-[(R)-4'-Phosphopantothenoyl]-L-cysteine carboxy-lyase | H+ + (R)-4'-Phosphopantothenoyl-L-cysteine → CO2 + Phosphopantetheine | cytosol | 4.1.1.36 | peg.3155 | -
rxn02175: ATP:pantetheine-4'-phosphate adenylyltransferase | ATP + Phosphopantetheine ⇌ PPi + Dephospho-CoA | cytosol | 2.7.7.3 | peg.3562 | -
rxn00100: ATP:dephospho-CoA 3'-phosphotransferase | ATP + Dephospho-CoA → ADP + CoA | cytosol | 2.7.1.24 | peg.1606 | -
rxn09177: phosphopantothenate-cysteine ligase | CTP + L-Cysteine + 4-phosphopantothenate → PPi + CMP + (R)-4'-Phosphopantothenoyl-L-cysteine | cytosol | 6.3.2.5 | peg.3155 | -